MapMan bin: Multi-process regulation > TOR (Target Of Rapamycin) signalling > TOR kinase substrates
Species: Eragrostis curvula
Database: MapMan bin assignment (PLAZA 5.0)
Identifier: 27.10.2
Parent bin: Multi-process regulation > TOR (Target Of Rapamycin) signalling
Child terms with annotated genes: Multi-process regulation > TOR (Target Of Rapamycin) signalling > TOR kinase substrates > S6K-dependent protein translation regulator (MRF) (4)

Multi-process regulation > TOR (Target Of Rapamycin) signalling > TOR kinase substrates > S6K-dependent protein translation regulator (MRF) (4):
EJB05_39032, EJB05_39046, EJB05_10058, EJB05_07496
